A KEGG organism pathway
Organism: Grus americana (Whooping crane) (Eukaryotes > Animals > Birds > other Neoaves)
Derived from the reference map by orthology, which does not show that the pathway is active here.
Only part of this genome's gene assignments is listed here.

[Reaction sequence 1]
(1) Lactosylceramide => Lc3Cer. UDP-N-acetyl-D-glucosamine + Lactosylceramide <=> UDP + Lc3Cer (R05971, EC 2.4.1.206). Catalysed by beta-1,3-N-acetylglucosaminyltransferase 5: B3GNT5 (129209886).
(2) Lc3Cer => Lc4Cer. UDP-D-galactose + Lc3Cer <=> UDP + Lc4Cer (R06006, EC 2.4.1.86). Catalysed by beta-1,3-galactosyltransferase 1: B3GALT1 (129208149); beta-1,3-galactosyltransferase 2: B3GALT2 (129209686).

[Further reactions]
* Lc3Cer => Paragloboside. UDP-D-galactose + Lc3Cer <=> UDP + Paragloboside (R05977, EC 2.4.1.275, 2.4.1.-). Catalysed by beta-1,4-galactosyltransferase 1: B4GALT1 (129199331); beta-1,4-galactosyltransferase 2: B4GALT2 (129209153); beta-1,4-galactosyltransferase 3: B4GALT3 (129197552), 129201545; beta-1,4-galactosyltransferase 4: B4GALT4 (129207859).
* Lc4Cer => 3'-isoLM1. CMP-N-acetylneuraminate + Lc4Cer <=> CMP + 3'-isoLM1 (R06153, EC 2.4.3.6). Catalysed by N-acetyllactosaminide alpha-2,3-sialyltransferase (sialyltransferase 6): ST3GAL3 (129209328).
* IV2Fuc-Lc4Cer => Type IA glycolipid. UDP-N-acetyl-D-galactosamine + IV2Fuc-Lc4Cer <=> UDP + Type IA glycolipid (R06167, EC 2.4.1.40). Catalysed by histo-blood group ABO system transferase: 129195208.
* IV2Fuc-Lc4Cer => Type IB glycolipid. UDP-D-galactose + IV2Fuc-Lc4Cer <=> UDP + Type IB glycolipid (R06168, EC 2.4.1.37). Catalysed by histo-blood group ABO system transferase: 129195208.
* Paragloboside => nLc5Cer. UDP-N-acetyl-D-glucosamine + Paragloboside <=> UDP + nLc5Cer (R05975, EC 2.4.1.149). Catalysed by N-acetyllactosaminide beta-1,3-N-acetylglucosaminyltransferase: B3GNT2 (129203932).
* nLc5Cer => nLc6Cer. UDP-D-galactose + nLc5Cer <=> UDP + nLc6Cer (R06033, EC 2.4.1.-). Catalysed by beta-1,4-galactosyltransferase 1: B4GALT1; beta-1,4-galactosyltransferase 3: B4GALT3, 129201545; beta-1,4-galactosyltransferase 4: B4GALT4.
* nLc6Cer => nLc7Cer. UDP-N-acetyl-D-glucosamine + nLc6Cer <=> UDP + nLc7Cer (R05974, EC 2.4.1.149). Catalysed by N-acetyllactosaminide beta-1,3-N-acetylglucosaminyltransferase: B3GNT2.
* VI2Fuc-nLc6 => (Gal)3 (Glc)1 (GlcNAc)2 (LFuc)2 (Cer)1. GDP-L-fucose + VI2Fuc-nLc6 <=> GDP + G00081 (R06076, EC 2.4.1.152). Catalysed by 4-galactosyl-N-acetylglucosaminide 3-alpha-L-fucosyltransferase: FUT9 (129203887).
* (Gal)3 (Glc)1 (GlcNAc)2 (LFuc)2 (Cer)1 => Trifucosyl Lewis y. GDP-L-fucose + G00081 <=> GDP + Trifucosyl Lewis y (R06227, EC 2.4.1.152). Catalysed by 4-galactosyl-N-acetylglucosaminide 3-alpha-L-fucosyltransferase: FUT9.
* VI2Fuc-nLc6 => (Gal)4 (Glc)1 (GlcNAc)2 (LFuc)1 (Cer)1. UDP-D-galactose + VI2Fuc-nLc6 <=> UDP + G00083 (R06190, EC 2.4.1.37). Catalysed by histo-blood group ABO system transferase: 129195208.
* VI2Fuc-nLc6 => (Gal)3 (GalNAc)1 (Glc)1 (GlcNAc)2 (LFuc)1 (Cer)1. UDP-N-acetyl-D-galactosamine + VI2Fuc-nLc6 <=> UDP + G00072 (R06193, EC 2.4.1.40). Catalysed by histo-blood group ABO system transferase: 129195208.
* nLc6Cer => VI3NeuAc-nLc6Cer. CMP-N-acetylneuraminate + nLc6Cer <=> CMP + VI3NeuAc-nLc6Cer (R06037, EC 2.4.3.6). Catalysed by N-acetyllactosaminide alpha-2,3-sialyltransferase (sialyltransferase 10): ST3GAL6 (129205529).
* nLc6Cer => V3Fuc-nLc6Cer. GDP-L-fucose + nLc6Cer <=> GDP + V3Fuc-nLc6Cer (R06038, EC 2.4.1.152). Catalysed by 4-galactosyl-N-acetylglucosaminide 3-alpha-L-fucosyltransferase: FUT9.
* V3Fuc-nLc6Cer => V3Fuc,III3Fuc-nLc6Cer. GDP-L-fucose + V3Fuc-nLc6Cer <=> GDP + V3Fuc,III3Fuc-nLc6Cer (R06221, EC 2.4.1.152). Catalysed by 4-galactosyl-N-acetylglucosaminide 3-alpha-L-fucosyltransferase: FUT9.
* nLc6Cer => (Gal)3 (Glc)1 (GlcNAc)3 (Cer)1. UDP-N-acetyl-D-glucosamine + nLc6Cer <=> UDP + G00077 (R06189, EC 2.4.1.150). Catalysed by N-acetyllactosaminide beta-1,6-N-acetylglucosaminyltransferase: GCNT2 (129202709).
* nLc6Cer => III3Fuc-nLc6Cer. GDP-L-fucose + nLc6Cer <=> GDP + III3Fuc-nLc6Cer (R06230, EC 2.4.1.152). Catalysed by 4-galactosyl-N-acetylglucosaminide 3-alpha-L-fucosyltransferase: FUT9.
* IV2Fuc-nLc4Cer => Type II B antigen. UDP-D-galactose + IV2Fuc-nLc4Cer <=> UDP + Type II B antigen (R06029, EC 2.4.1.37). Catalysed by histo-blood group ABO system transferase: 129195208.
* IV2Fuc-nLc4Cer => III3,IV2Fuc-nLc4Cer. GDP-L-fucose + IV2Fuc-nLc4Cer <=> GDP + III3,IV2Fuc-nLc4Cer (R06095, EC 2.4.1.152). Catalysed by 4-galactosyl-N-acetylglucosaminide 3-alpha-L-fucosyltransferase: FUT9.
* IV2Fuc-nLc4Cer => Type II A antigen. UDP-N-acetyl-D-galactosamine + IV2Fuc-nLc4Cer <=> UDP + Type II A antigen (R06187, EC 2.4.1.40). Catalysed by histo-blood group ABO system transferase: 129195208.
* Paragloboside => III3Fuc-nLc4Cer. GDP-L-fucose + Paragloboside <=> GDP + III3Fuc-nLc4Cer (R06025, EC 2.4.1.152). Catalysed by 4-galactosyl-N-acetylglucosaminide 3-alpha-L-fucosyltransferase: FUT9.
* Paragloboside => Sialyl-3-paragloboside. CMP-N-acetylneuraminate + Paragloboside <=> CMP + Sialyl-3-paragloboside (R06026, EC 2.4.3.6). Catalysed by N-acetyllactosaminide alpha-2,3-sialyltransferase (sialyltransferase 10): ST3GAL6.
* Sialyl-3-paragloboside => 3',8'-LD1. CMP-N-acetylneuraminate + Sialyl-3-paragloboside <=> CMP + 3',8'-LD1 (R06032, EC 2.4.3.8). Catalysed by alpha-N-acetylneuraminate alpha-2,8-sialyltransferase (sialyltransferase 8A): ST8SIA1 (129207746).
* Paragloboside => IV4Gala-nLc4-Cer. UDP-D-galactose + Paragloboside <=> UDP + IV4Gala-nLc4-Cer (R11375, EC 2.4.1.228). Catalysed by lactosylceramide 4-alpha-galactosyltransferase: 129206357.
* Type IIIH glycolipid => Type IIIA glycolipid. UDP-N-acetyl-D-galactosamine + Type IIIH glycolipid <=> UDP + Type IIIA glycolipid (R06197, EC 2.4.1.40). Catalysed by histo-blood group ABO system transferase: 129195208.
* nLc8Cer => (Gal)4 (Glc)1 (GlcNAc)3 (LFuc)1 (Cer)1. GDP-L-fucose + nLc8Cer <=> GDP + G00084 (R06039, EC 2.4.1.152). Catalysed by 4-galactosyl-N-acetylglucosaminide 3-alpha-L-fucosyltransferase: FUT9.
* (Gal)4 (Glc)1 (GlcNAc)3 (LFuc)1 (Cer)1 => (Gal)4 (Glc)1 (GlcNAc)3 (LFuc)2 (Cer)1. GDP-L-fucose + G00084 <=> GDP + G00085 (R06222, EC 2.4.1.152). Catalysed by 4-galactosyl-N-acetylglucosaminide 3-alpha-L-fucosyltransferase: FUT9.
* (Gal)4 (Glc)1 (GlcNAc)3 (LFuc)2 (Cer)1 => (Gal)4 (Glc)1 (GlcNAc)3 (LFuc)3 (Cer)1. GDP-L-fucose + G00085 <=> GDP + G00086 (R06224, EC 2.4.1.152). Catalysed by 4-galactosyl-N-acetylglucosaminide 3-alpha-L-fucosyltransferase: FUT9.
* (Gal)4 (GalNAc)1 (Glc)1 (GlcNAc)2 (LFuc)2 (Cer)1 => Type IIIAb. UDP-N-acetyl-D-galactosamine + G00074 <=> UDP + Type IIIAb (R06191, EC 2.4.1.40). Catalysed by histo-blood group ABO system transferase: 129195208.

This pathway is Glycosphingolipid biosynthesis - lacto and neolacto series - Grus americana (Whooping crane).
KEGG pathway game00601
Class: Metabolism > Glycan biosynthesis and metabolism

[Modules complete in this genome]
* Glycosphingolipid biosynthesis, lacto-series, LacCer => Lc4Cer (M00070)
* Glycosphingolipid biosynthesis, neolacto-series, LacCer => nLc4Cer (M00071)
